Organism: Chimaeribacter coloradensis. Proteins placed by automatic annotation (unreviewed entries).

Member. Genes: alsE (CYR32_15300, A0A2N5DY66)
  D-allulose 6-phosphate = keto-D-fructose 6-phosphate [RHEA:28426]

Pathway: D-allose degradation (carbohydrate degradation) in Chimaeribacter coloradensis.
